Ubiquinone biosynthesis in Osmerus mordax

Class: Cofactor biosynthesis. Proteins placed by automatic annotation (unreviewed entries).

Other members. Genes: COQ9 (C1BL51)
